Purine nucleoside salvage in Mycobacterium shimoidei

Class: Purine metabolism. Proteins placed by automatic annotation (unreviewed entries).

Member: purine-nucleoside phosphorylase (EC 2.4.2.1). Genes: MSP7336_00052 (A0A375YSE9)
  a purine 2'-deoxy-D-ribonucleoside + phosphate = a purine nucleobase + 2-deoxy-alpha-D-ribose 1-phosphate [RHEA:36431]
